Pathway: Tryptophan metabolism - Veillonella nakazawae
KEGG pathway vnk00380
Organism: Veillonella nakazawae (Prokaryotes > Bacteria > other Bacillota > Veillonella)
Genes are placed on KEGG's reference pathway by orthology. The organism may not use every step.
Only part of this genome's gene assignments is listed here.
Class: Metabolism > Amino acid metabolism

[Reactions]
  3-Hydroxyanthranilate => Cinnavalininate. 2 3-Hydroxyanthranilate + 4 Oxygen <=> Cinnavalininate + 2 Superoxide + 2 Hydrogen peroxide + 2 H+ (R02670, EC 1.11.1.6). Catalysed by catalase: katA (VEIT17_18140).
  Indole-3-acetaldehyde => Indole-3-acetate. Indole-3-acetaldehyde + NAD+ + H2O <=> Indole-3-acetate + NADH + H+ (R02678, EC 1.2.1.3). Catalysed by aldehyde dehydrogenase (NAD+): VEIT17_13600.
  Acetoacetyl-CoA => Acetyl-CoA. 2 Acetyl-CoA <=> CoA + Acetoacetyl-CoA (R00238, EC 2.3.1.9). Catalysed by acetyl-CoA C-acetyltransferase: VEIT17_11680.
  5-Hydroxyindoleacetaldehyde => 5-Hydroxyindoleacetate. 5-Hydroxyindoleacetaldehyde + NAD+ + H2O <=> 5-Hydroxyindoleacetate + H+ + NADH (R04903, EC 1.2.1.3). Catalysed by aldehyde dehydrogenase (NAD+): VEIT17_13600.
